Organism: Cardamine hirsuta
Source: MapMan bin assignment (PLAZA 5.0)

Component RAD3/XPD (1):
CARHR002530

Component SSL1 (1):
CARHR004500

Component SSL2/XPB (2):
CARHR183180, CARHR212960

Component TFB1 (2):
CARHR045410, CARHR219980

Component TFB2 (1):
CARHR223580

Component TFB4 (2):
CARHR138110, CARHR018930

Component TFB5 (2):
CARHR012690, CARHR048860

MapMan bin: RNA biosynthesis > RNA polymerase II-dependent transcription > transcription initiation > TFIIh basal transcription factor complex > core module
Identifier: 15.3.3.5.1
Parent bin: RNA biosynthesis > RNA polymerase II-dependent transcription > transcription initiation > TFIIh basal transcription factor complex
Child terms with annotated genes: RNA biosynthesis > RNA polymerase II-dependent transcription > transcription initiation > TFIIh basal transcription factor complex > core module > component RAD3/XPD (1); RNA biosynthesis > RNA polymerase II-dependent transcription > transcription initiation > TFIIh basal transcription factor complex > core module > component SSL1 (1); RNA biosynthesis > RNA polymerase II-dependent transcription > transcription initiation > TFIIh basal transcription factor complex > core module > component SSL2/XPB (2); RNA biosynthesis > RNA polymerase II-dependent transcription > transcription initiation > TFIIh basal transcription factor complex > core module > component TFB1 (2); RNA biosynthesis > RNA polymerase II-dependent transcription > transcription initiation > TFIIh basal transcription factor complex > core module > component TFB2 (1); RNA biosynthesis > RNA polymerase II-dependent transcription > transcription initiation > TFIIh basal transcription factor complex > core module > component TFB4 (2); RNA biosynthesis > RNA polymerase II-dependent transcription > transcription initiation > TFIIh basal transcription factor complex > core module > component TFB5 (2)
